One subsystem of AGORA2 Lachnospiraceae nov ERR1022272, a genome-scale metabolic model of Lachnospiraceae nov ERR1022272, version 2.01: 106 reactions and 9 genes.
Reactions are grouped by the subsystem they have in other AGORA2 strains.

- 2-Methylprop-2-enoyl-CoA + H2O -> (S)-3-Hydroxyisobutyryl-CoA in the cytoplasm. 3-hydroxyacyl-CoA dehydratase (3-hydroxyisobutyryl-CoA) (EC 4.2.1.17), encoded by ERR1022272.contigs.RAST.CDS.829.
- (R)-3-hydroxybutanoyl-CoA(4-) <-> crotonoyl-CoA(4-) + H2O in the cytoplasm. 3-hydroxyacyl-CoA ((R)-3-hydroxybutanoyl-CoA) (EC 4.2.1.55), encoded by ERR1022272.contigs.RAST.CDS.3097.
- (S)-3-hydroxybutanoyl-CoA(4-) <-> crotonoyl-CoA(4-) + H2O in the cytoplasm. 3-hydroxyacyl-CoA dehydratase (3-hydroxybutanoyl-CoA) (EC 4.2.1.17), encoded by ERR1022272.contigs.RAST.CDS.829.
- 2-methylcrotonoyl-CoA(4-) + H2O <-> (2S,3S)-3-hydroxy-2-methylbutanoyl-CoA(4-) in the cytoplasm. 2-Methylprop-2-enoyl-CoA (2-Methylbut-2-enoyl-CoA) (EC 4.2.1.17), encoded by ERR1022272.contigs.RAST.CDS.829.
- (2S,3S)-3-hydroxy-2-methylbutanoyl-CoA(4-) + NAD+ <-> 2-methylacetoacetyl-CoA(4-) + H+ + NADH in the cytoplasm. 3-hydroxyacyl-CoA dehydrogenase (2-Methylacetoacetyl-CoA) (EC 1.1.1.35), encoded by unknown gene and ERR1022272.contigs.RAST.CDS.3098.
- ATP + CoA + tetradecanoate (n-C14:0) -> AMP + Diphosphate + Tetradecanoyl-CoA (n-C14:0CoA) in the cytoplasm. Fatty-Acid- Coenzyme A Ligase (Tetradecanoate) (EC 6.2.1.3), encoded by ERR1022272.contigs.RAST.CDS.2536 or ERR1022272.contigs.RAST.CDS.531.
- ATP + CoA + Hexadecanoate (n-C16:0) -> AMP + Palmitoyl-CoA (n-C16:0CoA) + Diphosphate in the cytoplasm. C160 Fatty Acid Activation (EC 6.2.1.3), encoded by ERR1022272.contigs.RAST.CDS.531 or ERR1022272.contigs.RAST.CDS.2536.
- ATP + CoA + Hexadecenoate (n-C16:1) <-> AMP + Hexadecenoyl-CoA (n-C16:1CoA) + Diphosphate in the cytoplasm. Fatty-Acid- Coenzyme A Ligase (Hexadecenoate), encoded by ERR1022272.contigs.RAST.CDS.531 or ERR1022272.contigs.RAST.CDS.2536.
- ATP + CoA + octadecanoate (n-C18:0) -> AMP + Diphosphate + Stearoyl-CoA (n-C18:0CoA) in the cytoplasm. C180 Fatty Acid Activation (EC 6.2.1.3), encoded by ERR1022272.contigs.RAST.CDS.531 or ERR1022272.contigs.RAST.CDS.2536.
- ATP + CoA + octadecenoate (n-C18:1) -> AMP + Octadecenoyl-CoA (n-C18:1CoA) + Diphosphate in the cytoplasm. C181 Fatty Acid Activation (EC 6.2.1.3), encoded by ERR1022272.contigs.RAST.CDS.2536 or ERR1022272.contigs.RAST.CDS.531.
- ATP + CoA + Fatty acid (Anteiso-C15:0) <-> fa4coa,Anteiso-C15:0 CoA Anteisopentadecanoyl-CoA + AMP + Diphosphate in the cytoplasm. fatty-acid--CoA ligase (ANTEISO15) (EC 6.2.1.3), encoded by ERR1022272.contigs.RAST.CDS.531 or ERR1022272.contigs.RAST.CDS.2536.
- ATP + CoA + Fatty acid (Anteiso-C17:0) <-> fa12coa,Anteiso-C17:0 CoA Anteisoheptadecanoyl-CoA + AMP + Diphosphate in the cytoplasm. fatty-acid--CoA ligase (ANTEISO17) (EC 6.2.1.3), encoded by ERR1022272.contigs.RAST.CDS.531 or ERR1022272.contigs.RAST.CDS.2536.
- ATP + CoA + Fatty acid (Iso-C14:0) <-> AMP + fa1coa,Iso-C14:0 CoA Isotetradecanoyl-CoA + Diphosphate in the cytoplasm. fatty-acid--CoA ligase (ISO14) (EC 6.2.1.3), encoded by ERR1022272.contigs.RAST.CDS.531 or ERR1022272.contigs.RAST.CDS.2536.
- ATP + CoA + Fatty acid (Iso-C15:0) <-> AMP + fa3coa,Iso-C15:0 CoA Isopentadecanoyl-CoA + Diphosphate in the cytoplasm. fatty-acid--CoA ligase (ISO15) (EC 6.2.1.3), encoded by ERR1022272.contigs.RAST.CDS.531 or ERR1022272.contigs.RAST.CDS.2536.
- ATP + CoA + Fatty acid (iso-C16:0) <-> AMP + fa6coa,Iso-C16:0 CoA Isohexadecanoyl-CoA + Diphosphate in the cytoplasm. fatty-acid--CoA ligase (ISO16) (EC 6.2.1.3), encoded by ERR1022272.contigs.RAST.CDS.2536 or ERR1022272.contigs.RAST.CDS.531.
- ATP + CoA + Fatty acid (Iso-C17:0) <-> AMP + fa11coa, Iso-C17:0 CoA Isoheptadecanoyl-CoA + Diphosphate in the cytoplasm. fatty-acid--CoA ligase (ISO17) (EC 6.2.1.3), encoded by ERR1022272.contigs.RAST.CDS.531 or ERR1022272.contigs.RAST.CDS.2536.
- Acetoacetyl-CoA + H+ + NADH <-> (S)-3-hydroxybutanoyl-CoA(4-) + NAD+ in the cytoplasm. 3-hydroxyacyl-CoA dehydrogenase (acetoacetyl-CoA) (EC 1.1.1.35), encoded by unknown gene and ERR1022272.contigs.RAST.CDS.3098.
- 3-Oxohexanoyl-CoA + H+ + NADH <-> (S)-3-Hydroxyhexanoyl-CoA + NAD+ in the cytoplasm. 3-hydroxyacyl-CoA dehydrogenase (3-oxohexanoyl-CoA) (EC 1.1.1.35), encoded by ERR1022272.contigs.RAST.CDS.3098 and unknown gene.
- 3-Oxooctanoyl-CoA + H+ + NADH <-> (S)-3-Hydroxyoctanoyl-CoA + NAD+ in the cytoplasm. 3-hydroxyacyl-CoA dehydrogenase (3-oxooctanoyl-CoA) (EC 1.1.1.35), encoded by unknown gene and ERR1022272.contigs.RAST.CDS.3098.
- (S)-3-Hydroxyoctanoyl-CoA <-> H2O + trans-Oct-2-enoyl-CoA in the cytoplasm. 3-hydroxyacyl-CoA dehydratase (3-hydroxyoctanoyl-CoA) (EC 4.2.1.17), encoded by ERR1022272.contigs.RAST.CDS.829.
- 3-Oxodecanoyl-CoA + H+ + NADH <-> (S)-3-Hydroxydecanoyl-CoA + NAD+ in the cytoplasm. 3-hydroxyacyl-CoA dehydrogenase (3-oxodecanoyl-CoA) (EC 1.1.1.35), encoded by ERR1022272.contigs.RAST.CDS.3098 and unknown gene.
- (S)-3-Hydroxydecanoyl-CoA <-> trans-Dec-2-enoyl-CoA + H2O in the cytoplasm. 3-hydroxyacyl-CoA dehydratase (3-hydroxydecanoyl-CoA) (EC 4.2.1.17), encoded by ERR1022272.contigs.RAST.CDS.829.
- 3-Oxododecanoyl-CoA + H+ + NADH <-> (S)-3-Hydroxydodecanoyl-CoA + NAD+ in the cytoplasm. 3-hydroxyacyl-CoA dehydrogenase (3-oxododecanoyl-CoA) (EC 1.1.1.35), encoded by ERR1022272.contigs.RAST.CDS.3098 and unknown gene.
- (S)-3-Hydroxydodecanoyl-CoA <-> trans-Dodec-2-enoyl-CoA + H2O in the cytoplasm. 3-hydroxyacyl-CoA dehydratase (3-hydroxydodecanoyl-CoA) (EC 4.2.1.17), encoded by ERR1022272.contigs.RAST.CDS.829.
- 3-Oxotetradecanoyl-CoA + H+ + NADH <-> (S)-3-Hydroxytetradecanoyl-CoA + NAD+ in the cytoplasm. 3-hydroxyacyl-CoA dehydrogenase (3-oxotetradecanoyl-CoA) (EC 1.1.1.35), encoded by ERR1022272.contigs.RAST.CDS.3098 and unknown gene.
- (S)-3-Hydroxytetradecanoyl-CoA <-> H2O + trans-Tetradec-2-enoyl-CoA in the cytoplasm. 3-hydroxyacyl-CoA dehydratase (3-hydroxytetradecanoyl-CoA) (EC 4.2.1.17), encoded by ERR1022272.contigs.RAST.CDS.829.
- 3-oxopalmitoyl-CoA(4-) + H+ + NADH <-> (S)-3-Hydroxyhexadecanoyl-CoA + NAD+ in the cytoplasm. 3-hydroxyacyl-CoA dehydrogenase (3-oxohexadecanoyl-CoA) (EC 1.1.1.35), encoded by ERR1022272.contigs.RAST.CDS.3098 and unknown gene.
- (S)-3-Hydroxyhexadecanoyl-CoA <-> H2O + trans-Hexadec-2-enoyl-CoA in the cytoplasm. 3-hydroxyacyl-CoA dehydratase (3-hydroxyhexadecanoyl-CoA) (EC 4.2.1.17), encoded by ERR1022272.contigs.RAST.CDS.829.
- (3S)-3-Hydroxyadipyl-CoA + NAD+ -> H+ + NADH + 3-Oxoadipyl-CoA in the cytoplasm. 3-hydroxyadipyl-CoA dehydrogenase (NADH) (EC 1.1.1.35), encoded by ERR1022272.contigs.RAST.CDS.3098 and unknown gene.
- 10-methyl-3-hydroxy-dodecanoyl-ACP -> 10-methyl-trans-dodec-2-enoyl-ACP + H2O in the cytoplasm. 10-methyl-3-hydroxy-dodecanoyl-ACP hydro-lyase (EC 4.2.1.59), no gene assigned.
- 10-methyl-trans-dodec-2-enoyl-ACP + H+ + NADPH -> 10-methyl-dodecanoyl-ACP + NADP+ in the cytoplasm. 10mtddec2eACP[c][e]:nad[c]P+ oxidoreductase (A-specific) (EC 1.3.1.10), no gene assigned.
- 10-methyl-dodecanoyl-ACP + H+ + Malonyl-[acyl-carrier protein] -> 12-methyl-3-oxo-tetra-decanoyl-ACP + acyl carrier protein + CO2 in the cytoplasm. 10-methyl-dodecanoyl-ACPmalonyl-[acyl-carrier-protein] C-acyltransferase (decarboxylating) (EC 2.3.1.41), encoded by ERR1022272.contigs.RAST.CDS.3507 and ERR1022272.contigs.RAST.CDS.3512.
- 12-methyl-3-oxo-tetra-decanoyl-ACP + H+ + NADPH <-> 12-methyl-3-hydroxy-tetra-decanoyl-ACP + NADP+ in the cytoplasm. 12-methyl-3-oxo-tetra-decanoyl-ACPNADP+ oxidoreductase (EC 1.1.1.100), encoded by ERR1022272.contigs.RAST.CDS.146 or ERR1022272.contigs.RAST.CDS.3511.
- 12-methyl-3-hydroxy-tetra-decanoyl-ACP -> 12-methyl-trans-tetra-dec-2-enoyl-ACP + H2O in the cytoplasm. 12-methyl-3-hydroxy-tetra-decanoyl-ACP hydro-lyase (EC 4.2.1.59), no gene assigned.
- 12-methyl-trans-tetra-dec-2-enoyl-ACP + H+ + NADH -> 12-methyl-tetra-decanoyl-ACP + NAD+ in the cytoplasm. 12-methyl-trans-tetra-dec-2-enoyl-ACPNAD+ oxidoreductase (A-specific) (EC 1.3.1.9), no gene assigned.
- 12-methyl-tetra-decanoyl-ACP + H+ + Malonyl-[acyl-carrier protein] -> 14-methyl-3-oxo-hexa-decanoyl-ACP + acyl carrier protein + CO2 in the cytoplasm. 12-methyl-tetra-decanoyl-ACPmalonyl-[acyl-carrier-protein] C-acyltransferase (decarboxylating) (EC 2.3.1.41), encoded by ERR1022272.contigs.RAST.CDS.3507 and ERR1022272.contigs.RAST.CDS.3512.
- 14-methyl-3-oxo-hexa-decanoyl-ACP + H+ + NADPH <-> 14-methyl-3-hydroxy-hexa-decanoyl-ACP + NADP+ in the cytoplasm. 14-methyl-3-oxo-hexa-decanoyl-ACPNADP+ oxidoreductase (EC 1.1.1.100), encoded by ERR1022272.contigs.RAST.CDS.146 or ERR1022272.contigs.RAST.CDS.3511.
- 14-methyl-3-hydroxy-hexa-decanoyl-ACP -> 14-methyl-trans-hexa-dec-2-enoyl-ACP + H2O in the cytoplasm. 14-methyl-3-hydroxy-hexa-decanoyl-ACP hydro-lyase (EC 4.2.1.59), no gene assigned.
- 14-methyl-trans-hexa-dec-2-enoyl-ACP + H+ + NADPH -> 14-methyl-hexa-decanoyl-ACP + NADP+ in the cytoplasm. 14mtpalm2eACP[c][e]:nad[c]P+ oxidoreductase (A-specific) (EC 1.3.1.10), no gene assigned.
- acyl carrier protein + CO2 + H2O + Myristoyl-ACP (n-C14:0ACP) + 2 NADP+ -> Dodecanoyl-ACP (n-C12:0ACP) + 3 H+ + Malonyl-[acyl-carrier protein] + 2 NADPH in the cytoplasm. Fatty-acyl-ACP synthase (n-C14:0ACP), reversed, no gene assigned.
- Dodecanoyl-ACP (n-C12:0ACP) + H+ + Malonyl-[acyl-carrier protein] -> 3-Oxotetradecanoyl-[acyl-carrier protein] + acyl carrier protein + CO2 in the cytoplasm. 3-oxoacyl-[acyl-carrier-protein] synthase (n-C14:0) (EC 2.3.1.41), encoded by ERR1022272.contigs.RAST.CDS.3507 and ERR1022272.contigs.RAST.CDS.3512.
- 3-Oxotetradecanoyl-[acyl-carrier protein] + H+ + NADPH <-> (R)-3-Hydroxytetradecanoyl-[acyl-carrier protein] + NADP+ in the cytoplasm. 3-oxoacyl-[acyl-carrier-protein] reductase (n-C14:0) (EC 1.1.1.100), encoded by ERR1022272.contigs.RAST.CDS.146 or ERR1022272.contigs.RAST.CDS.3511.
- H+ + Malonyl-[acyl-carrier protein] + Octanoyl-ACP (n-C8:0ACP) -> 3-Oxodecanoyl-[acyl-carrier protein] + acyl carrier protein + CO2 in the cytoplasm. 3-oxoacyl-[acyl-carrier-protein] synthase (n-C10:0) (EC 2.3.1.41), encoded by ERR1022272.contigs.RAST.CDS.3507 and ERR1022272.contigs.RAST.CDS.3512.
- 3-Oxodecanoyl-[acyl-carrier protein] + H+ + NADPH <-> (R)-3-Hydroxydecanoyl-[acyl-carrier protein] + NADP+ in the cytoplasm. 3-oxoacyl-[acyl-carrier-protein] reductase (n-C10:0) (EC 1.1.1.100), encoded by ERR1022272.contigs.RAST.CDS.146 or ERR1022272.contigs.RAST.CDS.3511.
- 10-methyl-undecanoyl-ACP + H+ + Malonyl-[acyl-carrier protein] -> 12-methyl-3-oxo-tridecanoyl-ACP + acyl carrier protein + CO2 in the cytoplasm. 10-methyl-undecanoyl-ACPmalonyl-[acyl-carrier-protein] C-acyltransferase (decarboxylating) (EC 2.3.1.41), encoded by ERR1022272.contigs.RAST.CDS.3512 and ERR1022272.contigs.RAST.CDS.3507.
- 12-methyl-3-oxo-tridecanoyl-ACP + H+ + NADPH <-> 12-methyl-3-hydroxy-tridecanoyl-ACP + NADP+ in the cytoplasm. 12-methyl-3-oxo-tridecanoyl-ACPNADP+ oxidoreductase (EC 1.1.1.100), encoded by ERR1022272.contigs.RAST.CDS.146 or ERR1022272.contigs.RAST.CDS.3511.
- 11-methyl-dodecanoyl-ACP + H+ + Malonyl-[acyl-carrier protein] -> 13-methyl-3-oxo-tetra-decanoyl-ACP + acyl carrier protein + CO2 in the cytoplasm. 11-methyl-dodecanoyl-ACPmalonyl-[acyl-carrier-protein] C-acyltransferase (decarboxylating) (EC 2.3.1.41), encoded by ERR1022272.contigs.RAST.CDS.3512 and ERR1022272.contigs.RAST.CDS.3507.
- 13-methyl-3-oxo-tetra-decanoyl-ACP + H+ + NADPH <-> 13-methyl-3-hydroxy-tetra-decanoyl-ACP + NADP+ in the cytoplasm. 13-methyl-3-oxo-tetra-decanoyl-ACPNADP+ oxidoreductase (EC 1.1.1.100), encoded by ERR1022272.contigs.RAST.CDS.146 or ERR1022272.contigs.RAST.CDS.3511.
- 13-methyl-3-hydroxy-tetra-decanoyl-ACP -> 13-methyl-trans-tetra-dec-2-enoyl-ACP + H2O in the cytoplasm. 13-methyl-3-hydroxy-tetra-decanoyl-ACP hydro-lyase (EC 4.2.1.59), no gene assigned.
- 13-methyl-trans-tetra-dec-2-enoyl-ACP + H+ + NADH -> 13-methyl-tetra-decanoyl-ACP + NAD+ in the cytoplasm. 13-methyl-trans-tetra-dec-2-enoyl-ACPNAD+ oxidoreductase (A-specific) (EC 1.3.1.9), no gene assigned.
- 13-methyl-tetra-decanoyl-ACP + H+ + Malonyl-[acyl-carrier protein] -> 15-methyl-3-oxo-hexa-decanoyl-ACP + acyl carrier protein + CO2 in the cytoplasm. 13-methyl-tetra-decanoyl-ACPmalonyl-[acyl-carrier-protein] C-acyltransferase (decarboxylating) (EC 2.3.1.41), encoded by ERR1022272.contigs.RAST.CDS.3512 and ERR1022272.contigs.RAST.CDS.3507.
- 15-methyl-3-oxo-hexa-decanoyl-ACP + H+ + NADPH <-> 15-methyl-3-hydroxy-hexa-decanoyl-ACP + NADP+ in the cytoplasm. 15-methyl-3-oxo-hexa-decanoyl-ACPNADP+ oxidoreductase (EC 1.1.1.100), encoded by ERR1022272.contigs.RAST.CDS.3511 or ERR1022272.contigs.RAST.CDS.146.
- 15-methyl-3-hydroxy-hexa-decanoyl-ACP -> 15-methyl-trans-hexa-dec-2-enoyl-ACP + H2O in the cytoplasm. 15-methyl-3-hydroxy-hexa-decanoyl-ACP hydro-lyase (EC 4.2.1.59), no gene assigned.
- 15-methyl-trans-hexa-dec-2-enoyl-ACP + H+ + NADPH -> 15-methyl-hexa-decanoyl-ACP + NADP+ in the cytoplasm. 15mtpalm2eACP[c][e]:nad[c]P+ oxidoreductase (A-specific) (EC 1.3.1.10), no gene assigned.
- Decanoyl-ACP (n-C10:0ACP) + H+ + Malonyl-[acyl-carrier protein] -> 3-Oxododecanoyl-[acyl-carrier protein] + acyl carrier protein + CO2 in the cytoplasm. 3-oxoacyl-[acyl-carrier-protein] synthase (n-C12:0) (EC 2.3.1.41), encoded by ERR1022272.contigs.RAST.CDS.3507 and ERR1022272.contigs.RAST.CDS.3512.
- 3-Oxododecanoyl-[acyl-carrier protein] + H+ + NADPH <-> (R)-3-Hydroxydodecanoyl-[acyl-carrier protein] + NADP+ in the cytoplasm. 3-oxoacyl-[acyl-carrier-protein] reductase (n-C12:0) (EC 1.1.1.100), encoded by ERR1022272.contigs.RAST.CDS.146 or ERR1022272.contigs.RAST.CDS.3511.
- 12-methyl-tridecanoyl-ACP + H+ + Malonyl-[acyl-carrier protein] -> 14-methyl-3-oxo-pentadecanoyl-ACP + acyl carrier protein + CO2 in the cytoplasm. 12-methyl-tridecanoyl-ACPmalonyl-[acyl-carrier-protein] C-acyltransferase (decarboxylating) (EC 2.3.1.41), encoded by ERR1022272.contigs.RAST.CDS.3512 and ERR1022272.contigs.RAST.CDS.3507.
- 14-methyl-3-oxo-pentadecanoyl-ACP + H+ + NADPH <-> 14-methyl-3-hydroxy-pentadecanoyl-ACP + NADP+ in the cytoplasm. 14-methyl-3-oxo-pentadecanoyl-ACPNADP+ oxidoreductase (EC 1.1.1.100), encoded by ERR1022272.contigs.RAST.CDS.3511 or ERR1022272.contigs.RAST.CDS.146.
- H+ + Malonyl-[acyl-carrier protein] + Myristoyl-ACP (n-C14:0ACP) -> 3-Oxohexadecanoyl-[acyl-carrier protein] + acyl carrier protein + CO2 in the cytoplasm. 3-oxoacyl-[acyl-carrier-protein] synthase (n-C16:0) (EC 2.3.1.41), encoded by ERR1022272.contigs.RAST.CDS.3512 and ERR1022272.contigs.RAST.CDS.3507.
- 3-Oxohexadecanoyl-[acyl-carrier protein] + H+ + NADPH <-> R-3-hydroxypalmitoyl-[acyl-carrier protein] + NADP+ in the cytoplasm. 3-oxoacyl-[acyl-carrier-protein] reductase (n-C16:0) (EC 1.1.1.100), encoded by ERR1022272.contigs.RAST.CDS.146 or ERR1022272.contigs.RAST.CDS.3511.
- H+ + Malonyl-[acyl-carrier protein] + Palmitoyl-ACP (n-C16:0ACP) -> 3-Oxooctadecanoyl-[acyl-carrier protein] + acyl carrier protein + CO2 in the cytoplasm. 3-oxoacyl-[acyl-carrier-protein] synthase (n-C18:0) (EC 2.3.1.41), encoded by ERR1022272.contigs.RAST.CDS.3512 and ERR1022272.contigs.RAST.CDS.3507.
- 3-Oxooctadecanoyl-[acyl-carrier protein] + H+ + NADPH <-> (R)-3-Hydroxyoctadecanoyl-[acyl-carrier protein] + NADP+ in the cytoplasm. 3-oxoacyl-[acyl-carrier-protein] reductase (n-C18:0) (EC 1.1.1.100), encoded by ERR1022272.contigs.RAST.CDS.3511 or ERR1022272.contigs.RAST.CDS.146.
- 2-methylpropionyl-ACP,isobutyryl-ACP + H+ + Malonyl-[acyl-carrier protein] -> 4-methyl-3-oxo-pentanoyl-ACP + acyl carrier protein + CO2 in the cytoplasm. 2-methylpropionyl-ACPmalonyl-[acyl-carrier-protein] C-acyltransferase (decarboxylating) (EC 2.3.1.41), encoded by ERR1022272.contigs.RAST.CDS.3507 and ERR1022272.contigs.RAST.CDS.3512.
- 4-methyl-3-oxo-pentanoyl-ACP + H+ + NADPH <-> 4-methyl-3-hydroxy-pentanoyl-ACP + NADP+ in the cytoplasm. 4-methyl-3-oxo-pentanoyl-ACPNADP+ oxidoreductase (EC 1.1.1.100), encoded by ERR1022272.contigs.RAST.CDS.3511 or ERR1022272.contigs.RAST.CDS.146.
- 3-methylbutanoyl-ACP,isovaleryl-ACP + H+ + Malonyl-[acyl-carrier protein] -> 5-methyl-3-oxo-hexanoyl-ACP + acyl carrier protein + CO2 in the cytoplasm. 3-methylbutanoyl-ACPmalonyl-[acyl-carrier-protein] C-acyltransferase (decarboxylating) (EC 2.3.1.41), encoded by ERR1022272.contigs.RAST.CDS.3512 and ERR1022272.contigs.RAST.CDS.3507.
- 5-methyl-3-oxo-hexanoyl-ACP + H+ + NADPH <-> 5-methyl-3-hydroxy-hexanoyl-ACP + NADP+ in the cytoplasm. 5-methyl-3-oxo-hexanoyl-ACPNADP+ oxidoreductase (EC 1.1.1.100), encoded by ERR1022272.contigs.RAST.CDS.146 or ERR1022272.contigs.RAST.CDS.3511.
- 5-methyl-3-hydroxy-hexanoyl-ACP -> 5-methyl-trans-hex-2-enoyl-ACP + H2O in the cytoplasm. 5-methyl-3-hydroxy-hexanoyl-ACP hydro-lyase (EC 4.2.1.59), no gene assigned.
- 5-methyl-trans-hex-2-enoyl-ACP + H+ + NADPH -> 5-methyl-hexanoyl-ACP + NADP+ in the cytoplasm. 5mthex2eACP[c][e]:nad[c]P+ oxidoreductase (A-specific) (EC 1.3.1.10), no gene assigned.
- 5-methyl-hexanoyl-ACP + H+ + Malonyl-[acyl-carrier protein] -> 7-methyl-3-oxo-octanoyl-ACP + acyl carrier protein + CO2 in the cytoplasm. 5-methyl-hexanoyl-ACPmalonyl-[acyl-carrier-protein] C-acyltransferase (decarboxylating) (EC 2.3.1.41), encoded by ERR1022272.contigs.RAST.CDS.3512 and ERR1022272.contigs.RAST.CDS.3507.
- 7-methyl-3-oxo-octanoyl-ACP + H+ + NADPH <-> 7-methyl-3-hydroxy-octanoyl-ACP + NADP+ in the cytoplasm. 7-methyl-3-oxo-octanoyl-ACPNADP+ oxidoreductase (EC 1.1.1.100), encoded by ERR1022272.contigs.RAST.CDS.146 or ERR1022272.contigs.RAST.CDS.3511.
- 7-methyl-3-hydroxy-octanoyl-ACP -> 7-methyl-trans-oct-2-enoyl-ACP + H2O in the cytoplasm. 7-methyl-3-hydroxy-octanoyl-ACP hydro-lyase (EC 4.2.1.59), no gene assigned.
- 7-methyl-trans-oct-2-enoyl-ACP + H+ + NADPH -> 7-methyl-octanoyl-ACP + NADP+ in the cytoplasm. 7mtoct2eACP[c][e]:nad[c]P+ oxidoreductase (A-specific) (EC 1.3.1.10), no gene assigned.
- 7-methyl-octanoyl-ACP + H+ + Malonyl-[acyl-carrier protein] -> 9-methyl-3-oxo-decanoyl-ACP + acyl carrier protein + CO2 in the cytoplasm. 7-methyl-octanoyl-ACPmalonyl-[acyl-carrier-protein] C-acyltransferase (decarboxylating) (EC 2.3.1.41), encoded by ERR1022272.contigs.RAST.CDS.3507 and ERR1022272.contigs.RAST.CDS.3512.
- 9-methyl-3-oxo-decanoyl-ACP + H+ + NADPH <-> 9-methyl-3-hydroxy-decanoyl-ACP + NADP+ in the cytoplasm. 9-methyl-3-oxo-decanoyl-ACPNADP+ oxidoreductase (EC 1.1.1.100), encoded by ERR1022272.contigs.RAST.CDS.146 or ERR1022272.contigs.RAST.CDS.3511.
- 9-methyl-3-hydroxy-decanoyl-ACP -> 9-methyl-trans-dec-2-enoyl-ACP + H2O in the cytoplasm. 9-methyl-3-hydroxy-decanoyl-ACP hydro-lyase (EC 4.2.1.59), no gene assigned.
- 9-methyl-trans-dec-2-enoyl-ACP + H+ + NADH -> 9-methyl-decanoyl-ACP + NAD+ in the cytoplasm. 9-methyl-trans-dec-2-enoyl-ACPNAD+ oxidoreductase (A-specific) (EC 1.3.1.9), no gene assigned.
- 9-methyl-decanoyl-ACP + H+ + Malonyl-[acyl-carrier protein] -> 11-methyl-3-oxo-dodecanoyl-ACP + acyl carrier protein + CO2 in the cytoplasm. 9-methyl-decanoyl-ACPmalonyl-[acyl-carrier-protein] C-acyltransferase (decarboxylating) (EC 2.3.1.41), encoded by ERR1022272.contigs.RAST.CDS.3507 and ERR1022272.contigs.RAST.CDS.3512.
- 11-methyl-3-oxo-dodecanoyl-ACP + H+ + NADPH <-> 11-methyl-3-hydroxy-dodecanoyl-ACP + NADP+ in the cytoplasm. 11-methyl-3-oxo-dodecanoyl-ACPNADP+ oxidoreductase (EC 1.1.1.100), encoded by ERR1022272.contigs.RAST.CDS.3511 or ERR1022272.contigs.RAST.CDS.146.
- 11-methyl-3-hydroxy-dodecanoyl-ACP -> 11-methyl-trans-dodec-2-enoyl-ACP + H2O in the cytoplasm. 11-methyl-3-hydroxy-dodecanoyl-ACP hydro-lyase (EC 4.2.1.59), no gene assigned.
- 11-methyl-trans-dodec-2-enoyl-ACP + H+ + NADH -> 11-methyl-dodecanoyl-ACP + NAD+ in the cytoplasm. 11-methyl-trans-dodec-2-enoyl-ACPNAD+ oxidoreductase (A-specific) (EC 1.3.1.9), no gene assigned.
- 2-methylbutanoyl-ACP,2-methylbutyryl-ACP + H+ + Malonyl-[acyl-carrier protein] -> 4-methyl-3-oxo-hexanoyl-ACP + acyl carrier protein + CO2 in the cytoplasm. 4-methyl-3-oxo-hexanoyl-ACPmalonyl-[acyl-carrier-protein] C-acyltransferase (decarboxylating) (EC 2.3.1.41), encoded by ERR1022272.contigs.RAST.CDS.3507 and ERR1022272.contigs.RAST.CDS.3512.
- 4-methyl-3-oxo-hexanoyl-ACP + H+ + NADPH <-> 4-methyl-3-hydroxy-hexanoyl-ACP + NADP+ in the cytoplasm. 4-methyl-3-oxo-hexanoyl-ACPNADP+ oxidoreductase (EC 1.1.1.100), encoded by ERR1022272.contigs.RAST.CDS.146 or ERR1022272.contigs.RAST.CDS.3511.
- 4-methyl-3-hydroxy-hexanoyl-ACP -> 4-methyl-trans-hex-2-enoyl-ACP + H2O in the cytoplasm. 4-methyl-3-hydroxy-hexanoyl-ACP hydro-lyase (EC 4.2.1.59), no gene assigned.
- 4-methyl-trans-hex-2-enoyl-ACP + H+ + NADPH -> 4-methyl-hexanoyl-ACP + NADP+ in the cytoplasm. 4mthex2eACP[c][e]:nad[c]P+ oxidoreductase (A-specific) (EC 1.3.1.10), no gene assigned.
- 4-methyl-hexanoyl-ACP + H+ + Malonyl-[acyl-carrier protein] -> 6-methyl-3-oxo-octanoyl-ACP + acyl carrier protein + CO2 in the cytoplasm. 4-methyl-hexanoyl-ACPmalonyl-[acyl-carrier-protein] C-acyltransferase (decarboxylating) (EC 2.3.1.41), encoded by ERR1022272.contigs.RAST.CDS.3507 and ERR1022272.contigs.RAST.CDS.3512.
- 6-methyl-3-oxo-octanoyl-ACP + H+ + NADPH <-> 6-methyl-3-hydroxy-octanoyl-ACP + NADP+ in the cytoplasm. 6-methyl-3-oxo-octanoyl-ACPNADP+ oxidoreductase (EC 1.1.1.100), encoded by ERR1022272.contigs.RAST.CDS.3511 or ERR1022272.contigs.RAST.CDS.146.
- 6-methyl-3-hydroxy-octanoyl-ACP -> 6-methyl-trans-oct-2-enoyl-ACP + H2O in the cytoplasm. 6-methyl-3-hydroxy-octanoyl-ACP hydro-lyase (EC 4.2.1.59), no gene assigned.
- 6-methyl-trans-oct-2-enoyl-ACP + H+ + NADH -> 6-methyl-octanoyl-ACP + NAD+ in the cytoplasm. 6-methyl-trans-oct-2-enoyl-ACPNAD+ oxidoreductase (A-specific) (EC 1.3.1.9), no gene assigned.
- 6-methyl-octanoyl-ACP + H+ + Malonyl-[acyl-carrier protein] -> 8-methyl-3-oxo-decanoyl-ACP + acyl carrier protein + CO2 in the cytoplasm. 6-methyl-octanoyl-ACPmalonyl-[acyl-carrier-protein] C-acyltransferase (decarboxylating) (EC 2.3.1.41), encoded by ERR1022272.contigs.RAST.CDS.3507 and ERR1022272.contigs.RAST.CDS.3512.
- 8-methyl-3-oxo-decanoyl-ACP + H+ + NADPH <-> 8-methyl-3-hydroxy-decanoyl-ACP + NADP+ in the cytoplasm. 8-methyl-3-oxo-decanoyl-ACPNADP+ oxidoreductase (EC 1.1.1.100), encoded by ERR1022272.contigs.RAST.CDS.3511 or ERR1022272.contigs.RAST.CDS.146.
- 8-methyl-3-hydroxy-decanoyl-ACP -> 8-methyl-trans-dec-2-enoyl-ACP + H2O in the cytoplasm. 8-methyl-3-hydroxy-decanoyl-ACP hydro-lyase (EC 4.2.1.59), no gene assigned.
- 8-methyl-trans-dec-2-enoyl-ACP + H+ + NADH -> 8-methyl-decanoyl-ACP + NAD+ in the cytoplasm. 8-methyl-trans-dec-2-enoyl-ACPNAD+ oxidoreductase (A-specific) (EC 1.3.1.9), no gene assigned.
- 8-methyl-decanoyl-ACP + H+ + Malonyl-[acyl-carrier protein] -> 10-methyl-3-oxo-dodecanoyl-ACP + acyl carrier protein + CO2 in the cytoplasm. 8-methyl-decanoyl-ACPmalonyl-[acyl-carrier-protein] C-acyltransferase (decarboxylating) (EC 2.3.1.41), encoded by ERR1022272.contigs.RAST.CDS.3507 and ERR1022272.contigs.RAST.CDS.3512.
- 10-methyl-3-oxo-dodecanoyl-ACP + H+ + NADPH <-> 10-methyl-3-hydroxy-dodecanoyl-ACP + NADP+ in the cytoplasm. 10-methyl-3-oxo-dodecanoyl-ACPNADP+ oxidoreductase (EC 1.1.1.100), encoded by ERR1022272.contigs.RAST.CDS.146 or ERR1022272.contigs.RAST.CDS.3511.
- 4-methyl-pentanoyl-ACP + H+ + Malonyl-[acyl-carrier protein] -> 6-methyl-3-oxo-heptanoyl-ACP + acyl carrier protein + CO2 in the cytoplasm. 4-methyl-pentanoyl-ACPmalonyl-[acyl-carrier-protein] C-acyltransferase (decarboxylating) (EC 2.3.1.41), encoded by ERR1022272.contigs.RAST.CDS.3512 and ERR1022272.contigs.RAST.CDS.3507.
- 6-methyl-3-oxo-heptanoyl-ACP + H+ + NADPH <-> 6-methyl-3-hydroxy-heptanoyl-ACP + NADP+ in the cytoplasm. 6-methyl-3-oxo-heptanoyl-ACPNADP+ oxidoreductase (EC 1.1.1.100), encoded by ERR1022272.contigs.RAST.CDS.3511 or ERR1022272.contigs.RAST.CDS.146.
- Butyryl-ACP (n-C4:0ACP) + H+ + Malonyl-[acyl-carrier protein] -> 3-Oxohexanoyl-[acyl-carrier protein] + acyl carrier protein + CO2 in the cytoplasm. 3-oxoacyl-[acyl-carrier-protein] synthase (n-C6:0) (EC 2.3.1.41), encoded by ERR1022272.contigs.RAST.CDS.3507 and ERR1022272.contigs.RAST.CDS.3512.
- 3-Oxohexanoyl-[acyl-carrier protein] + H+ + NADPH <-> (R)-3-Hydroxyhexanoyl-[acyl-carrier protein] + NADP+ in the cytoplasm. 3-oxoacyl-[acyl-carrier-protein] reductase (n-C6:0) (EC 1.1.1.100), encoded by ERR1022272.contigs.RAST.CDS.3511 or ERR1022272.contigs.RAST.CDS.146.
- 6-methyl-heptanoyl-ACP + H+ + Malonyl-[acyl-carrier protein] -> 8-methyl-3-oxo-nonanoyl-ACP + acyl carrier protein + CO2 in the cytoplasm. 6-methyl-heptanoyl-ACPmalonyl-[acyl-carrier-protein] C-acyltransferase (decarboxylating) (EC 2.3.1.41), encoded by ERR1022272.contigs.RAST.CDS.3512 and ERR1022272.contigs.RAST.CDS.3507.
- 8-methyl-3-oxo-nonanoyl-ACP + H+ + NADPH <-> 8-methyl-3-hydroxy-nonanoyl-ACP + NADP+ in the cytoplasm. 8-methyl-3-oxo-nonanoyl-ACPNADP+ oxidoreductase (EC 1.1.1.100), encoded by ERR1022272.contigs.RAST.CDS.3511 or ERR1022272.contigs.RAST.CDS.146.
- H+ + Hexanoyl-ACP (n-C6:0ACP) + Malonyl-[acyl-carrier protein] -> 3-Oxooctanoyl-[acyl-carrier protein] + acyl carrier protein + CO2 in the cytoplasm. 3-oxoacyl-[acyl-carrier-protein] synthase (n-C8:0) (EC 2.3.1.41), encoded by ERR1022272.contigs.RAST.CDS.3512 and ERR1022272.contigs.RAST.CDS.3507.
- 3-Oxooctanoyl-[acyl-carrier protein] + H+ + NADPH <-> (R)-3-Hydroxyoctanoyl-[acyl-carrier protein] + NADP+ in the cytoplasm. 3-oxoacyl-[acyl-carrier-protein] reductase (n-C8:0) (EC 1.1.1.100), encoded by ERR1022272.contigs.RAST.CDS.146 or ERR1022272.contigs.RAST.CDS.3511.
- 8-methyl-nonanoyl-ACP + H+ + Malonyl-[acyl-carrier protein] -> 10-methyl-3-oxo-undecanoyl-ACP + acyl carrier protein + CO2 in the cytoplasm. 8-methyl-nonanoyl-ACPmalonyl-[acyl-carrier-protein] C-acyltransferase (decarboxylating) (EC 2.3.1.41), encoded by ERR1022272.contigs.RAST.CDS.3512 and ERR1022272.contigs.RAST.CDS.3507.
- 10-methyl-3-oxo-undecanoyl-ACP + H+ + NADPH <-> 10-methyl-3-hydroxy-undecanoyl-ACP + NADP+ in the cytoplasm. 10-methyl-3-oxo-undecanoyl-ACPNADP+ oxidoreductase (EC 1.1.1.100), encoded by ERR1022272.contigs.RAST.CDS.146 or ERR1022272.contigs.RAST.CDS.3511.
- Acetyl-ACP + H+ + Malonyl-[acyl-carrier protein] -> acyl carrier protein + Acetoacetyl-ACP + CO2 in the cytoplasm. beta-ketoacyl-ACP synthase (EC 2.3.1.41), encoded by ERR1022272.contigs.RAST.CDS.3512 and ERR1022272.contigs.RAST.CDS.3507.
- Acetoacetyl-ACP + H+ + NADPH <-> (3R)-3-Hydroxyacyl-[acyl-carrier protein] + NADP+ in the cytoplasm. 3-oxoacyl-[acyl-carrier-protein] reductase (n-C4:0) (EC 1.1.1.100), encoded by ERR1022272.contigs.RAST.CDS.3511 or ERR1022272.contigs.RAST.CDS.146.

Genes: ERR1022272.contigs.RAST.CDS.146, ERR1022272.contigs.RAST.CDS.3511, ERR1022272.contigs.RAST.CDS.3507, ERR1022272.contigs.RAST.CDS.3512, ERR1022272.contigs.RAST.CDS.829, ERR1022272.contigs.RAST.CDS.3097, ERR1022272.contigs.RAST.CDS.2536, ERR1022272.contigs.RAST.CDS.531, ERR1022272.contigs.RAST.CDS.3098

Subsystem: Fatty acid synthesis